Cadherin signaling - Aspergillus chevalieri
KEGG pathway ache04519
Organism: Aspergillus chevalieri (Eukaryotes > Fungi > Ascomycetes > Eurotiomycetes)
The steps and any description are KEGG's general ones. This genome's genes are matched to them by orthology.
Only part of this genome's gene assignments is listed here.

[Genes]
RIM11 (ACHE_50255S): regulator of ime2 [K03083; EC 2.7.11.26]
PMK1 (ACHE_10514A): MAP kinase Pmk1 [K04371; EC 2.7.11.24]
RAC1 (ACHE_70453A): Rho GTPase protein rac1 [K04392]
CDC42 (ACHE_80305A): Rho GTPase [K04393]
HOG1_1 (ACHE_30405S): MAPK protein hog1 [K04441; EC 2.7.11.24]
HOG1_4 (ACHE_40322S): MAPK protein hog1 [K04441; EC 2.7.11.24]
RHO1 (ACHE_11161A): GTP-binding protein Rho1 [K04513]
ACHE_21039S: uncharacterized protein [K05754]
ARC19 (ACHE_50831A): actin related protein 2/3 complex, subunit 4 [K05755]
ARC18 (ACHE_51109S): actin related protein 2/3 complex, subunit 3 [K05756]
ARC1_1 (ACHE_20450S): actin related protein 2/3 complex, subunit 1A/1B [K05757]
PP1_1 (ACHE_11679A): serine/threonine-protein phosphatase PP1 [K06269; EC 3.1.3.16]
PP1_2 (ACHE_31183S): serine/threonine-protein phosphatase PP1 [K06269; EC 3.1.3.16]
PZH1 (ACHE_70837S): serine/threonine protein phosphatase Pzh1 [K06269; EC 3.1.3.16]
ACHE_11180A: uncharacterized protein [K06630]
BMH1 (ACHE_20737S): 14-3-3 protein [K06630]
MOB1 (ACHE_40858A): MOB kinase activator 1 [K06685]
RAS1 (ACHE_41111A): GTPase KRas [K07827]
RAS2 (ACHE_50322S): GTPase KRas [K07827]
MYO1 (ACHE_31256A): class II myosin [K10356]
ARP2_2 (ACHE_30448S): Arp2/3 complex subunit, actin nucleation center [K17260]
ARP3 (ACHE_41163S): Arp2/3 complex subunit, actin nucleation center [K18584]
